Organism: Geodermatophilus obscurus DSM 43160. Proteins placed by automatic annotation (unreviewed entries).

Sub-pathway: L-tryptophan from chorismate
Step 1 of 5: anthranilate synthase (EC 4.1.3.27). Genes: trpE (Gobs_3220, D2SA10)
  chorismate + L-glutamine = anthranilate + pyruvate + L-glutamate + H(+) [RHEA:21732]
Step 2 of 5: anthranilate phosphoribosyltransferase (EC 2.4.2.18). Genes: trpD (Gobs_3338, D2SAC5)
  N-(5-phospho-beta-D-ribosyl)anthranilate + diphosphate = 5-phospho-alpha-D-ribose 1-diphosphate + anthranilate [RHEA:11768]
Step 4 of 5: indole-3-glycerol-phosphate synthase (EC 4.1.1.48). Genes: trpC (Gobs_3218, D2SA08)
  1-(2-carboxyphenylamino)-1-deoxy-D-ribulose 5-phosphate + H(+) = (1S,2R)-1-C-(indol-3-yl)glycerol 3-phosphate + CO2 + H2O [RHEA:23476]
Step 5 of 5: tryptophan synthase (EC 4.2.1.20). Genes: trpA (Gobs_3215, D2SA05), trpB (Gobs_3216, D2SA06), trpB (Gobs_1707, D2SDG8)
  (1S,2R)-1-C-(indol-3-yl)glycerol 3-phosphate + L-serine = D-glyceraldehyde 3-phosphate + L-tryptophan + H2O [RHEA:10532]

Pathway: L-tryptophan biosynthesis (amino-acid biosynthesis) in Geodermatophilus obscurus DSM 43160.
